Reactions with no subsystem in Kineothrix alysoides (part 2 of 3)
Subsystem of Clostridium_sp__KNHs209_SEED_model (LuisSoares/MMinte), a genome-scale metabolic model of Kineothrix alysoides. It holds 342 reactions and 297 genes.

111. Lysophospholipase L2 (2-acylglycerophosphoethanolamine, n-C16:1) (rxn08842_c0), EC 3.1.1.5
   H2O + 2-Acyl-sn-glycero-3-phosphoethanolamine hexadec-9-enoyl <=> H+ + Glycerophosphoethanolamine + hexadecenoate  (cytosol_0)
   Genes: fig|1469948.3.peg.1744 or fig|1469948.3.peg.2966

112. Lysophospholipase L1 (2-acylglycerophosphoglycerol, n-C16:1) (periplasm) (rxn08814_c0), EC 3.1.1.5
   H2O + 1-Acyl-sn-glycero-3-phosphoglycerol hexadec-9-enoyl <=> H+ + Glycerophosphoglycerol + hexadecenoate  (cytosol_0)
   Genes: fig|1469948.3.peg.1744 or fig|1469948.3.peg.2966

113. Lysophospholipase L2 (2-acylglycerophosphoglycerol, n-C12:0) (rxn08845_c0), EC 3.1.1.5
   H2O + 2-Acyl-sn-glycero-3-phosphoglycerol dodecanoyl <=> H+ + ddca + Glycerophosphoglycerol  (cytosol_0)
   Genes: fig|1469948.3.peg.1744 or fig|1469948.3.peg.2966

114. Lysophospholipase L1 (2-acylglycerophosphoglycerol, n-C12:0) (periplasm) (rxn08810_c0), EC 3.1.1.5
   H2O + 1-Acyl-sn-glycero-3-phosphoglycerol dodecanoyl <=> H+ + ddca + Glycerophosphoglycerol  (cytosol_0)
   Genes: fig|1469948.3.peg.1744 or fig|1469948.3.peg.2966

115. Lysophospholipase L1 (2-acylglycerophosphoglycerol, n-C18:0) (periplasm) (rxn08815_c0), EC 3.1.1.5
   H2O + 1-Acyl-sn-glycero-3-phosphoglycerol octadecanoyl <=> H+ + ocdca + Glycerophosphoglycerol  (cytosol_0)
   Genes: fig|1469948.3.peg.1744 or fig|1469948.3.peg.2966

116. Lysophospholipase L2 (2-acylglycerophosphoglycerol, n-C18:0) (rxn08850_c0), EC 3.1.1.5
   H2O + 2-Acyl-sn-glycero-3-phosphoglycerol octadecanoyl <=> H+ + ocdca + Glycerophosphoglycerol  (cytosol_0)
   Genes: fig|1469948.3.peg.1744 or fig|1469948.3.peg.2966

117. Phospholipase A2 (phosphatidylglycerol, n-C18:0) (periplasm) (rxn09163_c0), EC 3.1.1.4
   1-Acyl-sn-glycero-3-phosphoglycerol octadecanoyl + H+ + ocdca => H2O + Phosphatidylglycerol dioctadecanoyl  (cytosol_0)
   Genes: unknown gene

118. Phospholipase A2 (phosphatidate, n-C18:0) (periplasm) (rxn09149_c0), EC 3.1.1.4
   2 H+ + ocdca + 1-octadecanoyl-sn-glycerol 3-phosphate => H2O + 1,2-dioctadecanoyl-sn-glycerol 3-phosphate  (cytosol_0)
   Genes: unknown gene

119. CDP-diacylglycerol synthetase (n-C18:0) (rxn08311_c0), EC 2.7.7.41
   CTP + 1,2-dioctadecanoyl-sn-glycerol 3-phosphate <=> PPi + H+ + CDP-1,2-dioctadecanoylglycerol  (cytosol_0)
   Genes: fig|1469948.3.peg.1566

120. diacylglycerol kinase (n-C18:0) (rxn08299_c0), EC 2.7.1.107
   1,2-dioctadecanoyl-sn-glycerol 3-phosphate + ADP => 1,2-Diacyl-sn-glycerol dioctadecanoyl + ATP  (cytosol_0)
   Genes: unknown gene

121. stearoyl-UDP-glucosyltransferase (monoglucosyl) (rxn10282_c0)
   1,2-Diacyl-sn-glycerol dioctadecanoyl + UDP-glucose => Monoglucosyl-1,2 distearoylglycerol + UDP  (cytosol_0)
   Genes: unknown gene

122. stearoyl-UDP-glucosyltransferase (diglucosyl) (rxn10273_c0)
   UDP-glucose + Monoglucosyl-1,2 distearoylglycerol => UDP + Diglucosyl-1,2 distearoylglycerol  (cytosol_0)
   Genes: unknown gene

123. stearoyl-lipoteichoic acid synthesis (n=24), linked, unsubstituted (rxn10291_c0), EC 2.7.8.12
   Diglucosyl-1,2 distearoylglycerol + 24 CDPglycerol => 24 H+ + 24 CMP + Stearoyllipoteichoic acid (n=24), linked, unsubstituted  (cytosol_0)
   Genes: unknown gene

124. stearoyl-lipoteichoic acid synthesis (n=24), linked, glucose substituted (rxn10300_c0), EC 2.4.1.52
   24 UDP-glucose + Stearoyllipoteichoic acid (n=24), linked, unsubstituted => Stearoyllipoteichoic acid (n=24), linked, glucose substituted + 24 UDP  (cytosol_0)
   Genes: unknown gene

125. stearoyl-lipoteichoic acid synthesis (n=24), unlinked, D-alanine substituted (rxn10318_c0)
   24 D-Alanine + Stearoyllipoteichoic acid (n=24), linked, unsubstituted + 24 ATP => 48 H+ + 24 PPi + Stearoyllipoteichoic acid (n=24), linked, D-alanine substituted + 24 AMP  (cytosol_0)
   Genes: unknown gene

126. stearoyl-lipoteichoic acid synthesis (n=24), linked, N-acetylglucosamine substituted (rxn10309_c0), EC 2.7.8.-
   24 UDP-N-acetylglucosamine + Stearoyllipoteichoic acid (n=24), linked, unsubstituted => Stearoyllipoteichoic acid (n=24), linked, N-acetyl-D-glucosamine + 24 UDP  (cytosol_0)
   Genes: unknown gene

127. Phospholipase A2 (phosphatidylethanolamine, n-C18:0) (periplasm) (rxn09156_c0), EC 3.1.1.4
   3 H+ + L-2-Lysophosphatidylethanolamine + ocdca => H2O + phosphatidylethanolamine dioctadecanoyl  (cytosol_0)
   Genes: unknown gene

128. Lysophospholipase L1 (2-acylglycerophosphoglycerol, n-C14:1) (periplasm) (rxn08812_c0), EC 3.1.1.5
   H2O + 1-Acyl-sn-glycero-3-phosphoglycerol tetradec-7-enoyl <=> H+ + Glycerophosphoglycerol + tetradecenoate  (cytosol_0)
   Genes: fig|1469948.3.peg.1744 or fig|1469948.3.peg.2966

129. Lysophospholipase L2 (2-acylglycerophosphoglycerol, n-C14:0) (rxn08846_c0), EC 3.1.1.5
   H2O + 2-Acyl-sn-glycero-3-phosphoglycerol tetradecanoyl <=> H+ + Glycerophosphoglycerol + Myristic acid  (cytosol_0)
   Genes: fig|1469948.3.peg.1744 or fig|1469948.3.peg.2966

130. Lysophospholipase L2 (2-acylglycerophosphoglycerol, n-C18:1) (rxn08851_c0), EC 3.1.1.5
   H2O + 2-Acyl-sn-glycero-3-phosphoglycerol octadec-11-enoyl <=> H+ + Glycerophosphoglycerol + octadecenoate  (cytosol_0)
   Genes: fig|1469948.3.peg.1744 or fig|1469948.3.peg.2966

131. Lysophospholipase L1 (2-acylglycerophosphoglycerol, n-C14:0) (periplasm) (rxn08811_c0), EC 3.1.1.5
   H2O + 1-Acyl-sn-glycero-3-phosphoglycerol tetradecanoyl <=> H+ + Glycerophosphoglycerol + Myristic acid  (cytosol_0)
   Genes: fig|1469948.3.peg.1744 or fig|1469948.3.peg.2966

132. Lysophospholipase L1 (2-acylglycerophosphoglycerol, n-C18:1) (periplasm) (rxn08816_c0), EC 3.1.1.5
   H2O + 1-Acyl-sn-glycero-3-phosphoglycerol octadec-11-enoyl <=> H+ + Glycerophosphoglycerol + octadecenoate  (cytosol_0)
   Genes: fig|1469948.3.peg.1744 or fig|1469948.3.peg.2966

133. Lysophospholipase L2 (2-acylglycerophosphoglycerol, n-C16:1) (rxn08849_c0), EC 3.1.1.5
   H2O + 2-Acyl-sn-glycero-3-phosphoglycerol hexadec-9-enoyl <=> H+ + Glycerophosphoglycerol + hexadecenoate  (cytosol_0)
   Genes: fig|1469948.3.peg.1744 or fig|1469948.3.peg.2966

134. fatty-acid--CoA ligase (hexadecenoate), peroxisomal (rxn09450_c0)
   ATP + CoA + hexadecenoate => PPi + AMP + Hexadecenoyl-CoA  (cytosol_0)
   Genes: fig|1469948.3.peg.3983 or fig|1469948.3.peg.579 or fig|1469948.3.peg.1464 or fig|1469948.3.peg.596

135. fatty-acid--CoA ligase (octadecenoate) (rxn09448_c0)
   ATP + CoA + octadecenoate => PPi + AMP + Octadecenoyl-CoA  (cytosol_0)
   Genes: fig|1469948.3.peg.3983 or fig|1469948.3.peg.579 or fig|1469948.3.peg.1464 or fig|1469948.3.peg.596

136. anteisoheptadecanoyl-CDPdiacylglycerol-serine O-phosphatidyltransferase (rxn10227_c0), EC 2.7.8.8
   L-Serine + CDP-1,2-dianteisoheptadecanoylglycerol => 2 H+ + CMP + Dianteisoheptadecanoylphosphatidylserine  (cytosol_0)
   Genes: unknown gene

137. anteisoheptadecanoyl-phosphatidylserine decarboxylase (rxn10233_c0), EC 4.1.1.65
   2 H+ + Dianteisoheptadecanoylphosphatidylserine => Dianteisoheptadecanoylphosphatidylethanolamine + CO2  (cytosol_0)
   Genes: unknown gene

138. anteisoheptadecanoyl-Diacylglycerol kinase (rxn10254_c0), EC 2.7.1.107
   1,2-dianteisoheptadecanoyl-sn-glycerol 3-phosphate + ADP => 1,2-Dianteisoheptadecanoyl-sn-glycerol + ATP  (cytosol_0)
   Genes: unknown gene

139. anteisoheptadecanoyl-UDP-glucosyltransferase (monoglucosyl) (rxn10284_c0)
   UDP-glucose + 1,2-Dianteisoheptadecanoyl-sn-glycerol => Monoglucosyl-1,2 dianteisoheptadecanoylglycerol + UDP  (cytosol_0)
   Genes: unknown gene

140. anteisoheptadecanoyl-UDP-glucosyltransferase (diglucosyl) (rxn10275_c0)
   Monoglucosyl-1,2 dianteisoheptadecanoylglycerol + UDP-glucose => UDP + Diglucosyl-1,2 dianteisoheptadecanoylglycerol  (cytosol_0)
   Genes: unknown gene

141. anteisoheptadecanoyl-lipoteichoic acid synthesis (n=24), linked, unsubstituted (rxn10293_c0), EC 2.7.8.12
   Diglucosyl-1,2 dianteisoheptadecanoylglycerol + 24 CDPglycerol => 24 H+ + 24 CMP + Anteisoheptadecanoyllipoteichoic acid (n=24), linked, unsubstituted  (cytosol_0)
   Genes: unknown gene

142. anteisoheptadecanoyl-lipoteichoic acid synthesis (n=24), unlinked, D-alanine substituted (rxn10320_c0)
   Anteisoheptadecanoyllipoteichoic acid (n=24), linked, unsubstituted + 24 D-Alanine + 24 ATP => 48 H+ + 24 PPi + Anteisoheptadecanoyllipoteichoic acid (n=24), linked, D-alanine substituted + 24 AMP  (cytosol_0)
   Genes: unknown gene

143. anteisoheptadecanoyl-lipoteichoic acid synthesis (n=24), linked, glucose substituted (rxn10302_c0), EC 2.4.1.52
   24 UDP-glucose + Anteisoheptadecanoyllipoteichoic acid (n=24), linked, unsubstituted => Anteisoheptadecanoyllipoteichoic acid (n=24), linked, glucose substituted + 24 UDP  (cytosol_0)
   Genes: unknown gene

144. anteisoheptadecanoyl-lipoteichoic acid synthesis (n=24), linked, N-acetylglucosamine substituted (rxn10311_c0), EC 2.7.8.-
   Anteisoheptadecanoyllipoteichoic acid (n=24), linked, unsubstituted + 24 UDP-N-acetylglucosamine => Anteisoheptadecanoyllipoteichoic acid (n=24), linked, N-acetyl-D-glucosamine + 24 UDP  (cytosol_0)
   Genes: unknown gene

145. 12-methyl-tetra-decanoyl-ACP:[acyl-carrier-protein] transferase (rxn05451_c0), EC 2.3.1.0
   CoA + 2 H+ + 12-methyl-tetra-decanoyl-ACP <=> fa4coa + ACP  (cytosol_0)
   Genes: fig|1469948.3.peg.3041

146. 12-methyl-tridecanoyl-ACP:[acyl-carrier-protein] transferase (rxn05455_c0), EC 2.3.1.0
   CoA + 2 H+ + 12-methyl-tridecanoyl-ACP <=> fa1coa + ACP  (cytosol_0)
   Genes: fig|1469948.3.peg.3041

147. 15-methyl-hexa-decanoyl-ACP:[acyl-carrier-protein] transferase (rxn05454_c0), EC 2.3.1.0
   CoA + 2 H+ + 15-methyl-hexa-decanoyl-ACP <=> fa11coa + ACP  (cytosol_0)
   Genes: fig|1469948.3.peg.3041

148. 3-methylbutanoyl-CoA:[acyl-carrier-protein] transferase (rxn05383_c0), EC 2.3.1.0
   Isovaleryl-CoA + ACP <=> CoA + H+ + isovaleryl-ACP  (cytosol_0)
   Genes: fig|1469948.3.peg.3041

149. 3-methylbutanoyl-ACP:malonyl-[acyl-carrier-protein] C-acyltransferase (decarboxylating) (rxn05384_c0), EC 2.3.1.0
   Malonyl-acyl-carrierprotein- + isovaleryl-ACP => CO2 + ACP + 5-methyl-3-oxo-hexanoyl-ACP  (cytosol_0)
   Genes: fig|1469948.3.peg.3036 and fig|1469948.3.peg.3039

150. 5-methyl-3-oxo-hexanoyl-ACP:NADP+ oxidoreductase (rxn05385_c0), EC 1.1.1.0
   NADPH + H+ + 5-methyl-3-oxo-hexanoyl-ACP <=> NADP + 5-methyl-3-hydroxy-hexanoyl-ACP  (cytosol_0)
   Genes: fig|1469948.3.peg.3040 or fig|1469948.3.peg.2270 or fig|1469948.3.peg.2156 or fig|1469948.3.peg.1123 or fig|1469948.3.peg.2849 or fig|1469948.3.peg.3035 or fig|1469948.3.peg.4167 or fig|1469948.3.peg.2596

151. 5-methyl-3-hydroxy-hexanoyl-ACP hydro-lyase (rxn05386_c0), EC 4.2.1.0
   5-methyl-3-hydroxy-hexanoyl-ACP => H2O + 5-methyl-trans-hex-2-enoyl-ACP  (cytosol_0)
   Genes: unknown gene

152. 5-methyl-trans-hex-2-enoyl-ACP:NADP+ oxidoreductase (A-specific) (rxn05387_c0), EC 1.3.1.0
   H+ + NADPH + 5-methyl-trans-hex-2-enoyl-ACP => 5-methyl-hexanoyl-ACP + NADP  (cytosol_0)
   Genes: unknown gene

153. 5-methyl-hexanoyl-ACP:malonyl-[acyl-carrier-protein] C-acyltransferase (decarboxylating) (rxn05388_c0), EC 2.3.1.0
   Malonyl-acyl-carrierprotein- + 5-methyl-hexanoyl-ACP => CO2 + ACP + 7-methyl-3-oxo-octanoyl-ACP  (cytosol_0)
   Genes: fig|1469948.3.peg.3036 and fig|1469948.3.peg.3039

154. 7-methyl-3-oxo-octanoyl-ACP:NADP+ oxidoreductase (rxn05389_c0), EC 1.1.1.0
   NADPH + H+ + 7-methyl-3-oxo-octanoyl-ACP <=> NADP + 7-methyl-3-hydroxy-octanoyl-ACP  (cytosol_0)
   Genes: fig|1469948.3.peg.3040 or fig|1469948.3.peg.2270 or fig|1469948.3.peg.2156 or fig|1469948.3.peg.1123 or fig|1469948.3.peg.2849 or fig|1469948.3.peg.3035 or fig|1469948.3.peg.4167 or fig|1469948.3.peg.2596

155. 7-methyl-3-hydroxy-octanoyl-ACP hydro-lyase (rxn05390_c0), EC 4.2.1.0
   7-methyl-3-hydroxy-octanoyl-ACP => H2O + 7-methyl-trans-oct-2-enoyl-ACP  (cytosol_0)
   Genes: unknown gene

156. 7-methyl-trans-oct-2-enoyl-ACP:NADP+ oxidoreductase (A-specific) (rxn05391_c0), EC 1.3.1.0
   H+ + 7-methyl-trans-oct-2-enoyl-ACP + NADPH => 7-methyl-octanoyl-ACP + NADP  (cytosol_0)
   Genes: unknown gene

157. 7-methyl-octanoyl-ACP:malonyl-[acyl-carrier-protein] C-acyltransferase (decarboxylating) (rxn05392_c0), EC 2.3.1.0
   Malonyl-acyl-carrierprotein- + 7-methyl-octanoyl-ACP => CO2 + ACP + 9-methyl-3-oxo-decanoyl-ACP  (cytosol_0)
   Genes: fig|1469948.3.peg.3036 and fig|1469948.3.peg.3039

158. 9-methyl-3-oxo-decanoyl-ACP:NADP+ oxidoreductase (rxn05393_c0), EC 1.1.1.0
   NADPH + H+ + 9-methyl-3-oxo-decanoyl-ACP <=> NADP + 9-methyl-3-hydroxy-decanoyl-ACP  (cytosol_0)
   Genes: fig|1469948.3.peg.3040 or fig|1469948.3.peg.2270 or fig|1469948.3.peg.2156 or fig|1469948.3.peg.1123 or fig|1469948.3.peg.2849 or fig|1469948.3.peg.3035 or fig|1469948.3.peg.4167 or fig|1469948.3.peg.2596

159. 9-methyl-3-hydroxy-decanoyl-ACP hydro-lyase (rxn05394_c0), EC 4.2.1.0
   9-methyl-3-hydroxy-decanoyl-ACP => H2O + 9-methyl-trans-dec-2-enoyl-ACP  (cytosol_0)
   Genes: unknown gene

160. 9-methyl-trans-dec-2-enoyl-ACP:NADP+ oxidoreductase (A-specific) (rxn05395_c0), EC 1.3.1.0
   H+ + 9-methyl-trans-dec-2-enoyl-ACP + NADPH => NADP + 9-methyl-decanoyl-ACP  (cytosol_0)
   Genes: unknown gene

161. 9-methyl-decanoyl-ACP:malonyl-[acyl-carrier-protein] C-acyltransferase (decarboxylating) (rxn05396_c0), EC 2.3.1.0
   Malonyl-acyl-carrierprotein- + 9-methyl-decanoyl-ACP => CO2 + ACP + 11-methyl-3-oxo-dodecanoyl-ACP  (cytosol_0)
   Genes: fig|1469948.3.peg.3036 and fig|1469948.3.peg.3039

162. 11-methyl-3-oxo-dodecanoyl-ACP:NADP+ oxidoreductase (rxn05397_c0), EC 1.1.1.0
   NADPH + H+ + 11-methyl-3-oxo-dodecanoyl-ACP <=> NADP + 11-methyl-3-hydroxy-dodecanoyl-ACP  (cytosol_0)
   Genes: fig|1469948.3.peg.3040 or fig|1469948.3.peg.2270 or fig|1469948.3.peg.2156 or fig|1469948.3.peg.1123 or fig|1469948.3.peg.2849 or fig|1469948.3.peg.3035 or fig|1469948.3.peg.4167 or fig|1469948.3.peg.2596

163. 11-methyl-3-hydroxy-dodecanoyl-ACP hydro-lyase (rxn05398_c0), EC 4.2.1.0
   11-methyl-3-hydroxy-dodecanoyl-ACP => H2O + 11-methyl-trans-dodec-2-enoyl-ACP  (cytosol_0)
   Genes: unknown gene

164. 11-methyl-trans-dodec-2-enoyl-ACP:NADP+ oxidoreductase (A-specific) (rxn05399_c0), EC 1.3.1.0
   H+ + 11-methyl-trans-dodec-2-enoyl-ACP + NADPH => 11-methyl-dodecanoyl-ACP + NADP  (cytosol_0)
   Genes: unknown gene

165. 11-methyl-dodecanoyl-ACP:malonyl-[acyl-carrier-protein] C-acyltransferase (decarboxylating) (rxn05400_c0), EC 2.3.1.0
   Malonyl-acyl-carrierprotein- + 11-methyl-dodecanoyl-ACP => CO2 + ACP + 13-methyl-3-oxo-tetra-decanoyl-ACP  (cytosol_0)
   Genes: fig|1469948.3.peg.3036 and fig|1469948.3.peg.3039

166. 13-methyl-3-oxo-tetra-decanoyl-ACP:NADP+ oxidoreductase (rxn05401_c0), EC 1.1.1.0
   NADPH + H+ + 13-methyl-3-oxo-tetra-decanoyl-ACP <=> NADP + 13-methyl-3-hydroxy-tetra-decanoyl-ACP  (cytosol_0)
   Genes: fig|1469948.3.peg.3040 or fig|1469948.3.peg.2270 or fig|1469948.3.peg.2156 or fig|1469948.3.peg.1123 or fig|1469948.3.peg.2849 or fig|1469948.3.peg.3035 or fig|1469948.3.peg.4167 or fig|1469948.3.peg.2596

167. 13-methyl-3-hydroxy-tetra-decanoyl-ACP hydro-lyase (rxn05402_c0), EC 4.2.1.0
   13-methyl-3-hydroxy-tetra-decanoyl-ACP => H2O + 13-methyl-trans-tetra-dec-2-enoyl-ACP  (cytosol_0)
   Genes: unknown gene

168. 13-methyl-trans-tetra-dec-2-enoyl-ACP:NADP+ oxidoreductase (A-specific) (rxn05403_c0), EC 1.3.1.0
   H+ + 13-methyl-trans-tetra-dec-2-enoyl-ACP + NADPH => 13-methyl-tetra-decanoyl-ACP + NADP  (cytosol_0)
   Genes: unknown gene

169. 13-methyl-tetra-decanoyl-ACP:malonyl-[acyl-carrier-protein] C-acyltransferase (decarboxylating) (rxn05404_c0), EC 2.3.1.0
   Malonyl-acyl-carrierprotein- + 13-methyl-tetra-decanoyl-ACP => CO2 + ACP + 15-methyl-3-oxo-hexa-decanoyl-ACP  (cytosol_0)
   Genes: fig|1469948.3.peg.3036 and fig|1469948.3.peg.3039

170. 15-methyl-3-oxo-hexa-decanoyl-ACP:NADP+ oxidoreductase (rxn05405_c0), EC 1.1.1.0
   NADPH + H+ + 15-methyl-3-oxo-hexa-decanoyl-ACP <=> NADP + 15-methyl-3-hydroxy-hexa-decanoyl-ACP  (cytosol_0)
   Genes: fig|1469948.3.peg.3040 or fig|1469948.3.peg.2270 or fig|1469948.3.peg.2156 or fig|1469948.3.peg.1123 or fig|1469948.3.peg.2849 or fig|1469948.3.peg.3035 or fig|1469948.3.peg.4167 or fig|1469948.3.peg.2596

171. 15-methyl-3-hydroxy-hexa-decanoyl-ACP hydro-lyase (rxn05406_c0), EC 4.2.1.0
   15-methyl-3-hydroxy-hexa-decanoyl-ACP => H2O + 15-methyl-trans-hexa-dec-2-enoyl-ACP  (cytosol_0)
   Genes: unknown gene

172. 15-methyl-trans-hexa-dec-2-enoyl-ACP:NADP+ oxidoreductase (A-specific) (rxn05407_c0), EC 1.3.1.0
   H+ + 15-methyl-trans-hexa-dec-2-enoyl-ACP + NADPH => 15-methyl-hexa-decanoyl-ACP + NADP  (cytosol_0)
   Genes: unknown gene

173. 4-methyl-3-oxo-pentanoyl-ACP:NADP+ oxidoreductase (rxn05410_c0), EC 1.1.1.0
   NADPH + H+ + 4-methyl-3-oxo-pentanoyl-ACP <=> NADP + 4-methyl-3-hydroxy-pentanoyl-ACP  (cytosol_0)
   Genes: fig|1469948.3.peg.3040 or fig|1469948.3.peg.2270 or fig|1469948.3.peg.2156 or fig|1469948.3.peg.1123 or fig|1469948.3.peg.2849 or fig|1469948.3.peg.3035 or fig|1469948.3.peg.4167 or fig|1469948.3.peg.2596

174. 4-methyl-3-oxo-hexanoyl-ACP:NADP+ oxidoreductase (rxn05360_c0), EC 1.1.1.0
   NADPH + H+ + 4-methyl-3-oxo-hexanoyl-ACP <=> NADP + 4-methyl-3-hydroxy-hexanoyl-ACP  (cytosol_0)
   Genes: fig|1469948.3.peg.3040 or fig|1469948.3.peg.2270 or fig|1469948.3.peg.2156 or fig|1469948.3.peg.1123 or fig|1469948.3.peg.2849 or fig|1469948.3.peg.3035 or fig|1469948.3.peg.4167 or fig|1469948.3.peg.2596

175. 4-methyl-3-hydroxy-hexanoyl-ACP hydro-lyase (rxn05361_c0), EC 4.2.1.0
   4-methyl-3-hydroxy-hexanoyl-ACP => H2O + 4-methyl-trans-hex-2-enoyl-ACP  (cytosol_0)
   Genes: unknown gene

176. 4-methyl-trans-hex-2-enoyl-ACP:NADP+ oxidoreductase (A-specific) (rxn05362_c0), EC 1.3.1.0
   H+ + NADPH + 4-methyl-trans-hex-2-enoyl-ACP => 4-methyl-hexanoyl-ACP + NADP  (cytosol_0)
   Genes: unknown gene

177. 4-methyl-hexanoyl-ACP:malonyl-[acyl-carrier-protein] C-acyltransferase (decarboxylating) (rxn05363_c0), EC 2.3.1.0
   Malonyl-acyl-carrierprotein- + 4-methyl-hexanoyl-ACP => CO2 + ACP + 6-methyl-3-oxo-octanoyl-ACP  (cytosol_0)
   Genes: fig|1469948.3.peg.3036 and fig|1469948.3.peg.3039

178. 6-methyl-3-oxo-octanoyl-ACP:NADP+ oxidoreductase (rxn05364_c0), EC 1.1.1.0
   NADPH + H+ + 6-methyl-3-oxo-octanoyl-ACP <=> NADP + 6-methyl-3-hydroxy-octanoyl-ACP  (cytosol_0)
   Genes: fig|1469948.3.peg.3040 or fig|1469948.3.peg.2270 or fig|1469948.3.peg.2156 or fig|1469948.3.peg.1123 or fig|1469948.3.peg.2849 or fig|1469948.3.peg.3035 or fig|1469948.3.peg.4167 or fig|1469948.3.peg.2596

179. 6-methyl-3-hydroxy-octanoyl-ACP hydro-lyase (rxn05365_c0), EC 4.2.1.0
   6-methyl-3-hydroxy-octanoyl-ACP => H2O + 6-methyl-trans-oct-2-enoyl-ACP  (cytosol_0)
   Genes: unknown gene

180. 6-methyl-trans-oct-2-enoyl-ACP:NADP+ oxidoreductase (A-specific) (rxn05366_c0), EC 1.3.1.0
   H+ + 6-methyl-trans-oct-2-enoyl-ACP + NADPH => NADP + 6-methyl-octanoyl-ACP  (cytosol_0)
   Genes: unknown gene

181. 6-methyl-octanoyl-ACP:malonyl-[acyl-carrier-protein] C-acyltransferase (decarboxylating) (rxn05367_c0), EC 2.3.1.0
   Malonyl-acyl-carrierprotein- + 6-methyl-octanoyl-ACP => CO2 + ACP + 8-methyl-3-oxo-decanoyl-ACP  (cytosol_0)
   Genes: fig|1469948.3.peg.3036 and fig|1469948.3.peg.3039

182. 8-methyl-3-oxo-decanoyl-ACP:NADP+ oxidoreductase (rxn05368_c0), EC 1.1.1.0
   NADPH + H+ + 8-methyl-3-oxo-decanoyl-ACP <=> NADP + 8-methyl-3-hydroxy-decanoyl-ACP  (cytosol_0)
   Genes: fig|1469948.3.peg.3040 or fig|1469948.3.peg.2270 or fig|1469948.3.peg.2156 or fig|1469948.3.peg.1123 or fig|1469948.3.peg.2849 or fig|1469948.3.peg.3035 or fig|1469948.3.peg.4167 or fig|1469948.3.peg.2596

183. 8-methyl-3-hydroxy-decanoyl-ACP hydro-lyase (rxn05369_c0), EC 4.2.1.0
   8-methyl-3-hydroxy-decanoyl-ACP => H2O + 8-methyl-trans-dec-2-enoyl-ACP  (cytosol_0)
   Genes: unknown gene

184. 8-methyl-trans-dec-2-enoyl-ACP:NADP+ oxidoreductase (A-specific) (rxn05370_c0), EC 1.3.1.0
   H+ + 8-methyl-trans-dec-2-enoyl-ACP + NADPH => 8-methyl-decanoyl-ACP + NADP  (cytosol_0)
   Genes: unknown gene

185. 8-methyl-decanoyl-ACP:malonyl-[acyl-carrier-protein] C-acyltransferase (decarboxylating) (rxn05371_c0), EC 2.3.1.0
   Malonyl-acyl-carrierprotein- + 8-methyl-decanoyl-ACP => CO2 + ACP + 10-methyl-3-oxo-dodecanoyl-ACP  (cytosol_0)
   Genes: fig|1469948.3.peg.3036 and fig|1469948.3.peg.3039

186. 10-methyl-3-oxo-dodecanoyl-ACP:NADP+ oxidoreductase (rxn05372_c0), EC 1.1.1.0
   NADPH + H+ + 10-methyl-3-oxo-dodecanoyl-ACP <=> NADP + 10-methyl-3-hydroxy-dodecanoyl-ACP  (cytosol_0)
   Genes: fig|1469948.3.peg.3040 or fig|1469948.3.peg.2270 or fig|1469948.3.peg.2156 or fig|1469948.3.peg.1123 or fig|1469948.3.peg.2849 or fig|1469948.3.peg.3035 or fig|1469948.3.peg.4167 or fig|1469948.3.peg.2596

187. 10-methyl-3-hydroxy-dodecanoyl-ACP hydro-lyase (rxn05373_c0), EC 4.2.1.0
   10-methyl-3-hydroxy-dodecanoyl-ACP => H2O + 10-methyl-trans-dodec-2-enoyl-ACP  (cytosol_0)
   Genes: unknown gene

188. 10-methyl-trans-dodec-2-enoyl-ACP:NADP+ oxidoreductase (A-specific) (rxn05374_c0), EC 1.3.1.0
   H+ + 10-methyl-trans-dodec-2-enoyl-ACP + NADPH => 10-methyl-dodecanoyl-ACP + NADP  (cytosol_0)
   Genes: unknown gene

189. 10-methyl-dodecanoyl-ACP:malonyl-[acyl-carrier-protein] C-acyltransferase (decarboxylating) (rxn05375_c0), EC 2.3.1.0
   Malonyl-acyl-carrierprotein- + 10-methyl-dodecanoyl-ACP => CO2 + ACP + 12-methyl-3-oxo-tetra-decanoyl-ACP  (cytosol_0)
   Genes: fig|1469948.3.peg.3036 and fig|1469948.3.peg.3039

190. 12-methyl-3-oxo-tetra-decanoyl-ACP:NADP+ oxidoreductase (rxn05376_c0), EC 1.1.1.0
   NADPH + H+ + 12-methyl-3-oxo-tetra-decanoyl-ACP <=> NADP + 12-methyl-3-hydroxy-tetra-decanoyl-ACP  (cytosol_0)
   Genes: fig|1469948.3.peg.3040 or fig|1469948.3.peg.2270 or fig|1469948.3.peg.2156 or fig|1469948.3.peg.1123 or fig|1469948.3.peg.2849 or fig|1469948.3.peg.3035 or fig|1469948.3.peg.4167 or fig|1469948.3.peg.2596

191. 12-methyl-3-hydroxy-tetra-decanoyl-ACP hydro-lyase (rxn05377_c0), EC 4.2.1.0
   12-methyl-3-hydroxy-tetra-decanoyl-ACP => H2O + 12-methyl-trans-tetra-dec-2-enoyl-ACP  (cytosol_0)
   Genes: unknown gene

192. 12-methyl-trans-tetra-dec-2-enoyl-ACP:NADP+ oxidoreductase (A-specific) (rxn05378_c0), EC 1.3.1.0
   H+ + 12-methyl-trans-tetra-dec-2-enoyl-ACP + NADPH => NADP + 12-methyl-tetra-decanoyl-ACP  (cytosol_0)
   Genes: unknown gene

193. 12-methyl-tetra-decanoyl-ACP:malonyl-[acyl-carrier-protein] C-acyltransferase (decarboxylating) (rxn05379_c0), EC 2.3.1.0
   Malonyl-acyl-carrierprotein- + 12-methyl-tetra-decanoyl-ACP => CO2 + ACP + 14-methyl-3-oxo-hexa-decanoyl-ACP  (cytosol_0)
   Genes: fig|1469948.3.peg.3036 and fig|1469948.3.peg.3039

194. 14-methyl-3-oxo-hexa-decanoyl-ACP:NADP+ oxidoreductase (rxn05380_c0), EC 1.1.1.0
   NADPH + H+ + 14-methyl-3-oxo-hexa-decanoyl-ACP <=> NADP + 14-methyl-3-hydroxy-hexa-decanoyl-ACP  (cytosol_0)
   Genes: fig|1469948.3.peg.3040 or fig|1469948.3.peg.2270 or fig|1469948.3.peg.2156 or fig|1469948.3.peg.1123 or fig|1469948.3.peg.2849 or fig|1469948.3.peg.3035 or fig|1469948.3.peg.4167 or fig|1469948.3.peg.2596

195. 14-methyl-3-hydroxy-hexa-decanoyl-ACP hydro-lyase (rxn05381_c0), EC 4.2.1.0
   14-methyl-3-hydroxy-hexa-decanoyl-ACP => H2O + 14-methyl-trans-hexa-dec-2-enoyl-ACP  (cytosol_0)
   Genes: unknown gene

196. 14-methyl-trans-hexa-dec-2-enoyl-ACP:NADP+ oxidoreductase (A-specific) (rxn05382_c0), EC 1.3.1.0
   H+ + 14-methyl-trans-hexa-dec-2-enoyl-ACP + NADPH => NADP + 14-methyl-hexa-decanoyl-ACP  (cytosol_0)
   Genes: unknown gene

197. citrate hydroxymutase (rxn00973_c0), EC 4.2.1.3
   Citrate <=> Isocitrate  (cytosol_0)
   Genes: unknown genes and fig|1469948.3.peg.1778

198. DNA replication (rxn13783_c0)
   => DNA replication  (cytosol_0)
   Genes: (fig|1469948.3.peg.3197 or fig|1469948.3.peg.1404) and (fig|1469948.3.peg.3196 or fig|1469948.3.peg.1405) and fig|1469948.3.peg.694 and unknown gene and fig|1469948.3.peg.2734 and fig|1469948.3.peg.331 and (fig|1469948.3.peg.2546 or fig|1469948.3.peg.1560) and (fig|1469948.3.peg.4039 or fig|1469948.3.peg.1217 or fig|1469948.3.peg.1216) and (fig|1469948.3.peg.2811 or fig|1469948.3.peg.1871) and fig|1469948.3.peg.945 and unknown gene and fig|1469948.3.peg.3048 and fig|1469948.3.peg.944 and unknown gene and fig|1469948.3.peg.1639 and fig|1469948.3.peg.3192 and fig|1469948.3.peg.2887 and fig|1469948.3.peg.1805 and fig|1469948.3.peg.3193 and fig|1469948.3.peg.812 and fig|1469948.3.peg.3340 and unknown genes

199. ATP:guanidinoethyyl-methyl-phosphate phosphotransferase (rxn03046_c0), EC 2.7.3.7
   ATP + Guanidinoethyl methyl phosphate <=> ADP + H+ + N'-Phosphoguanidinoethyl methyl phosphate  (cytosol_0)
   Genes: fig|1469948.3.peg.741

200. Deoxylimonate A-ring-lactonohydrolase (rxn06488_c0), EC 3.1.1.46
   H2O + Deoxylimonate <=> H+ + Deoxylimononic acid D-ring-lactone  (cytosol_0)
   Genes: fig|1469948.3.peg.1744 or fig|1469948.3.peg.2966

201. isohexadecanoyl-phosphatidate cytidylyltransferase (rxn10225_c0), EC 2.7.7.41
   CTP + 1,2-diisohexadecanoyl-sn-glycerol 3-phosphate <=> PPi + H+ + CDP-1,2-diisohexadecanoylglycerol  (cytosol_0)
   Genes: fig|1469948.3.peg.1566

202. rxn03463 (rxn03463_c0), EC 2.4.99.8
   CMP-N-acetylneuraminate + GT1a <=> CMP + H+ + GQ1  (cytosol_0)
   Genes: fig|1469948.3.peg.1528 or fig|1469948.3.peg.4002

203. Acylneuraminyl hydrolase (rxn03465_c0), EC 3.2.1.18
   Neu5Ac + GT1b <=> H2O + GQ1  (cytosol_0)
   Genes: fig|1469948.3.peg.1584 or fig|1469948.3.peg.1079 or fig|1469948.3.peg.4070 or fig|1469948.3.peg.3638 or fig|1469948.3.peg.446 or fig|1469948.3.peg.4067 or fig|1469948.3.peg.4072 or fig|1469948.3.peg.3210 or fig|1469948.3.peg.4069 or fig|1469948.3.peg.2578 or fig|1469948.3.peg.3149

204. Lactose galactohydrolase (rxn00816_c0), EC 3.2.1.108, 3.2.1.23
   H2O + LACT <=> D-Glucose + Galactose  (cytosol_0)
   Genes: fig|1469948.3.peg.1442 or (fig|1469948.3.peg.2580 or fig|1469948.3.peg.35 or fig|1469948.3.peg.2249 or fig|1469948.3.peg.3147 or fig|1469948.3.peg.1757 or fig|1469948.3.peg.3444 or fig|1469948.3.peg.1673) or fig|1469948.3.peg.1441 or (fig|1469948.3.peg.2580 or fig|1469948.3.peg.35 or fig|1469948.3.peg.2249 or fig|1469948.3.peg.3147 or fig|1469948.3.peg.1757 or fig|1469948.3.peg.3444 or fig|1469948.3.peg.1673)

205. Maltodextrin glucosidase (maltopentaose) (rxn08934_c0)
   H2O + Maltopentaose <=> D-Glucose + Maltotetraose  (cytosol_0)
   Genes: fig|1469948.3.peg.760 or fig|1469948.3.peg.450

206. D-Glucose-1-phosphate:D-glucose-1-phosphate 6-phosphotransferase (rxn00013_c0), EC 2.7.1.41
   2 H+ + 2 Glucose-1-phosphate <=> D-Glucose + D-glucose-1,6-biphosphate  (cytosol_0)
   Genes: fig|1469948.3.peg.3288

207. Maltodextrin glucosidase (maltohexaose) (rxn08935_c0)
   H2O + Maltohexaose <=> D-Glucose + Maltopentaose  (cytosol_0)
   Genes: fig|1469948.3.peg.760 or fig|1469948.3.peg.450

208. Maltodextrin glucosidase (maltotetraose) (rxn08933_c0)
   H2O + Maltotetraose <=> D-Glucose + Amylotriose  (cytosol_0)
   Genes: fig|1469948.3.peg.760 or fig|1469948.3.peg.450

209. D glucose aldose ketose isomerase (rxn00223_c0), EC 5.3.1.5
   D-Glucose <=> D-Fructose  (cytosol_0)
   Genes: fig|1469948.3.peg.3251

210. ATP:D-fructose 6-phosphotransferase (rxn00547_c0), EC 2.7.1.1, 2.7.1.4
   ATP + D-Fructose <=> ADP + H+ + D-fructose-6-phosphate  (cytosol_0)
   Genes: fig|1469948.3.peg.3213

211. ADP:D-fructose-6-phosphate 1-phosphotransferase (rxn04043_c0), EC 2.7.1.146
   ADP + D-fructose-6-phosphate <=> AMP + 2 H+ + D-fructose-1,6-bisphosphate  (cytosol_0)
   Genes: fig|1469948.3.peg.2280 or fig|1469948.3.peg.2272 or fig|1469948.3.peg.4164 or fig|1469948.3.peg.3142

212. D mannose 6 phosphate aldose ketose isomerase (rxn00559_c0), EC 5.3.1.8
   D-mannose-6-phosphate <=> D-fructose-6-phosphate  (cytosol_0)
   Genes: fig|1469948.3.peg.1921 or fig|1469948.3.peg.141 or fig|1469948.3.peg.3725 or fig|1469948.3.peg.4284 or fig|1469948.3.peg.1658 or fig|1469948.3.peg.342 or fig|1469948.3.peg.3518 or fig|1469948.3.peg.4294 or fig|1469948.3.peg.3920

213. D glucose 6 phosphate aldose ketose isomerase (rxn00558_c0), EC 5.3.1.9
   D-glucose-6-phosphate <=> D-fructose-6-phosphate  (cytosol_0)
   Genes: fig|1469948.3.peg.3251

214. Maltodextrin glucosidase (maltoheptaose) (rxn08936_c0)
   H2O + Maltoheptaose <=> D-Glucose + Maltohexaose  (cytosol_0)
   Genes: fig|1469948.3.peg.760 or fig|1469948.3.peg.450

215. beta-glucosidase (methyl-alpha-D-glucoside) (rxn09978_c0), EC 3.2.1.21
   H2O + alpha-Methyl-D-glucoside <=> D-Glucose + Methanol  (cytosol_0)
   Genes: fig|1469948.3.peg.1584 or fig|1469948.3.peg.1079 or fig|1469948.3.peg.4070 or fig|1469948.3.peg.3638 or fig|1469948.3.peg.446 or fig|1469948.3.peg.4067 or fig|1469948.3.peg.4072 or fig|1469948.3.peg.3210 or fig|1469948.3.peg.4069 or fig|1469948.3.peg.2578 or fig|1469948.3.peg.3149

216. beta-glucosidase (rxn09979_c0), EC 3.2.1.21
   H2O + beta-Methylglucoside <=> D-Glucose + Methanol  (cytosol_0)
   Genes: fig|1469948.3.peg.1584 or fig|1469948.3.peg.1079 or fig|1469948.3.peg.4070 or fig|1469948.3.peg.3638 or fig|1469948.3.peg.446 or fig|1469948.3.peg.4067 or fig|1469948.3.peg.4072 or fig|1469948.3.peg.3210 or fig|1469948.3.peg.4069 or fig|1469948.3.peg.2578 or fig|1469948.3.peg.3149

217. Cyanoglycoside glucohydrolase (rxn06823_c0), EC 3.2.1.21
   H2O + Cyanoglycoside <=> D-Glucose + Cyanohydrin  (cytosol_0)
   Genes: fig|1469948.3.peg.1583

218. Amylomaltase (maltohexaose) (rxn08129_c0), EC 2.4.1.25
   Maltose + Maltohexaose <=> D-Glucose + Maltoheptaose  (cytosol_0)
   Genes: fig|1469948.3.peg.4226 or fig|1469948.3.peg.1941

219. methanol hydrogen peroxide oxidoreductase (rxn00427_c0), EC 1.11.1.21, 1.11.1.6, 1.11.1.7
   H2O2 + Methanol <=> 2 H2O + Formaldehyde  (cytosol_0)
   Genes: fig|1469948.3.peg.1119 or fig|1469948.3.peg.445

220. formaldehyde:NAD+ oxidoreductase (mycothiol-formylating) (rxn03618_c0), EC 1.2.1.-, 1.2.1.66
   NAD + Formaldehyde + Mycothiol <=> NADH + H+ + S-Formylmycothiol  (cytosol_0)
   Genes: fig|1469948.3.peg.1457

221. 2 dehydropantoate formaldehyde lyase 3 methyl 2 oxobutanoate forming (rxn00905_c0), EC 2.1.2.11, 4.1.2.12
   2-Dehydropantoate <=> Formaldehyde + 3-Methyl-2-oxobutanoate  (cytosol_0)
   Genes: fig|1469948.3.peg.113 or fig|1469948.3.peg.530

222. Gal beta1 3GalNAc beta1 4Gal beta1 4Glc beta1 1Cer galactohydrolase (rxn03462_c0), EC 3.2.1.23
   H2O + GA1 <=> Galactose + GA2  (cytosol_0)
   Genes: fig|1469948.3.peg.2580 or fig|1469948.3.peg.35 or fig|1469948.3.peg.2249 or fig|1469948.3.peg.3147 or fig|1469948.3.peg.1757 or fig|1469948.3.peg.3444 or fig|1469948.3.peg.1673